A KEGG organism pathway
Organism: Phascolarctos cinereus (koala) (Eukaryotes > Animals > Mammals > other Metatheria)
Genes are placed on KEGG's reference pathway by orthology. The organism may not use every step.

Genes:
* CFTR (110200665): cystic fibrosis transmembrane conductance regulator isoform X1 [K05031; EC 5.6.1.6]
* ABCC8 (110220976): ATP-binding cassette sub-family C member 8 isoform X1 [K05032]
* ABCC9 (110213738): LOW QUALITY PROTEIN: ATP-binding cassette sub-family C member 9 [K05033]
* ABCA1 (110214477): LOW QUALITY PROTEIN: ATP-binding cassette sub-family A member 1 [K05641]
* ABCA2 (110205303): ATP-binding cassette sub-family A member 2 isoform X1 [K05642]
* 110193499: LOW QUALITY PROTEIN: ATP-binding cassette sub-family A member 3-like [K05643]
* 110221646: ATP-binding cassette sub-family A member 3-like isoform X1 [K05643]
* 110221854: ATP-binding cassette sub-family A member 3-like [K05643]
* ABCA3 (110221868): LOW QUALITY PROTEIN: ATP-binding cassette sub-family A member 3 [K05643]
* ABCA4 (110197949): LOW QUALITY PROTEIN: retinal-specific ATP-binding cassette transporter [K05644]
* 110196176: ATP-binding cassette sub-family A member 7-like [K05645]
* 110223440: LOW QUALITY PROTEIN: ATP-binding cassette sub-family A member 7-like [K05645]
* ABCA12 (110219393): ATP-binding cassette sub-family A member 12 [K05646]
* ABCA13 (110201892): LOW QUALITY PROTEIN: ATP-binding cassette sub-family A member 13 [K05647]
* ABCA5 (110219301): ATP-binding cassette sub-family A member 5 [K05648]
* 110219340: ATP-binding cassette sub-family A member 10-like isoform X1 [K05651]
* LOC110199321 (110199321): LOW QUALITY PROTEIN: antigen peptide transporter 1-like [K05653; EC 7.4.2.14]
* TAP1 (110199346): antigen peptide transporter 1 [K05653; EC 7.4.2.14]
* LOC110199416 (110199416): LOW QUALITY PROTEIN: antigen peptide transporter 1-like [K05653; EC 7.4.2.14]
* TAP2 (110199320): antigen peptide transporter 2 [K05654; EC 7.4.2.14]
* 110199417: LOW QUALITY PROTEIN: antigen peptide transporter 2-like [K05654; EC 7.4.2.14]
* ABCB8 (110201939): ATP-binding cassette sub-family B member 8, mitochondrial [K05655]
* ABCB9 (110196806): ATP-binding cassette sub-family B member 9 [K05656]
* ABCB10 (110217845): ATP-binding cassette sub-family B member 10, mitochondrial [K05657]
* ABCB1 (110209187): multidrug resistance protein 1 isoform X1 [K05658; EC 7.6.2.2]
* LOC110209191 (110209191): phosphatidylcholine translocator ABCB4 isoform X1 [K05659; EC 7.6.2.2]
* ABCB6 (110219401): ATP-binding cassette sub-family B member 6, mitochondrial [K05661]
* ABCB7 (110193005): ATP-binding cassette sub-family B member 7, mitochondrial isoform X1 [K05662]
* ABCB11 (110211538): LOW QUALITY PROTEIN: bile salt export pump [K05664]
* ABCC1 (110218836): LOW QUALITY PROTEIN: multidrug resistance-associated protein 1 [K05665; EC 7.6.2.3]
* ABCC2 (110215417): canalicular multispecific organic anion transporter 1 isoform X1 [K05666]
* ABCC3 (110198358): canalicular multispecific organic anion transporter 2 [K05667]
* ABCC5 (110221332): multidrug resistance-associated protein 5 isoform X1 [K05668]
* ABCC6 (110198237): multidrug resistance-associated protein 6 isoform X1 [K05669]
* LOC110212802 (110212802): multidrug resistance-associated protein 1-like [K05670]
* ABCC11 (110207455): ATP-binding cassette sub-family C member 11 isoform X1 [K05671]
* ABCC12 (110207348): LOW QUALITY PROTEIN: multidrug resistance-associated protein 9 [K05672]
* ABCC4 (110193795): LOW QUALITY PROTEIN: multidrug resistance-associated protein 4 [K05673]
* ABCC10 (110201297): multidrug resistance-associated protein 7 isoform X1 [K05674]
* ABCD1 (110201552): ATP-binding cassette sub-family D member 1 [K05675; EC 7.6.2.4]
* ABCD2 (110199043): LOW QUALITY PROTEIN: ATP-binding cassette sub-family D member 2 [K05676; EC 7.6.2.4]
* ABCD3 (110217159): ATP-binding cassette sub-family D member 3 isoform X1 [K05677; EC 7.6.2.4]
* ABCD4 (110208334): ATP-binding cassette sub-family D member 4 [K05678; EC 7.6.2.8]
* ABCG1 (110199160): ATP-binding cassette sub-family G member 1 isoform X1 [K05679]
* ABCG4 (110207219): ATP-binding cassette sub-family G member 4 isoform X1 [K05680]
* ABCG2 (110209695): ATP-binding cassette sub-family G member 2 [K05681]
* ABCG5 (110218558): ATP-binding cassette sub-family G member 5 isoform X1 [K05683]
* ABCG8 (110218557): ATP-binding cassette sub-family G member 8 isoform X1 [K05684]

This pathway is ABC transporters - Phascolarctos cinereus (koala).
KEGG pathway pcw02010
Class: Environmental Information Processing > Membrane transport

The ATP-binding cassette (ABC) transporters form one of the largest known protein families, and are widespread in bacteria, archaea, and eukaryotes. They couple ATP hydrolysis to active transport of a wide variety of substrates such as ions, sugars, lipids, sterols, peptides, proteins, and drugs. The structure of a prokaryotic ABC transporter usually consists of three components; typically two integral membrane proteins each having six transmembrane segments, two peripheral proteins that bind and hydrolyze ATP, and a periplasmic (or lipoprotein) substrate-binding protein. Many of the genes for the three components form operons as in fact observed in many bacterial and archaeal genomes. On the other hand, in a typical eukaryotic ABC transporter, the membrane spanning protein and the ATP-binding protein are fused, forming a multi-domain protein with the membrane-spanning domain (MSD) and the nucleotide-binding domain (NBD).
